Brevinema_sp__NWS_MAG_00002__testmultiplegenomes_RAST_fbamodel_SEED_model (TheMEMOLab/SalmonMicrobialGenomeAtlas_SMGA): Porphyrin and chlorophyll metabolism
Organism: Brevinema sp.
14 reactions and 1 gene.
The model file names no subsystems; reactions are grouped by the subsystem or pathway that their identifiers have in BiGG, VMH, KEGG or MetaCyc, so a group may be only a fragment of its pathway.

1. ATP:cob(I)yrinic acid-a,c-diamide Cobeta-adenosyltransferase (rxn03535_c0), EC 2.5.1.17
   ATP + H+ + Cob(I)yrinate diamide -> Triphosphate + Adenosyl cobyrinate diamide  (cytosol_0)
   Genes: Brevinema_sp._NWS_MAG_00002__testmultiplegenomes.RAST.CDS.1262

2. ATP:cobinamide Cobeta-adenosyltransferase (rxn05029_c0), EC 2.5.1.17
   ATP + H+ + Cobinamide -> Triphosphate + Adenosyl cobinamide  (cytosol_0)
   Genes: Brevinema_sp._NWS_MAG_00002__testmultiplegenomes.RAST.CDS.1262 or Brevinema_sp._NWS_MAG_00002__testmultiplegenomes.RAST.CDS.1262

3. Adenosyl cobinamide kinase (rxn03536_c0), EC 2.7.1.156
   Adenosyl cobinamide + ATP -> Adenosyl cobinamide phosphate + ADP + H+  (cytosol_0)
   Genes: unknown gene

4. Adenosyl cobinamide phosphate guanyltransferase (rxn03537_c0), EC 2.7.7.62
   Adenosyl cobinamide phosphate + GTP -> H+ + Adenosylcobinamide-GDP + PPi  (cytosol_0)
   Genes: unknown gene

5. Adenosylcobalamin 5'-phosphate synthase (rxn03538_c0), EC 2.7.8.26
   alpha-Ribazole + Adenosylcobinamide-GDP -> Calomide + GMP + H+  (cytosol_0)
   Genes: unknown gene

6. ATP:cob(I)alamin Co-beta-adenosyltransferase (rxn01084_c0), EC 2.5.1.17
   ATP + Cbl -> Calomide + Triphosphate  (cytosol_0)
   Genes: Brevinema_sp._NWS_MAG_00002__testmultiplegenomes.RAST.CDS.1262

7. Nicotinate nucleotide dimethylbenzimidazole phospho D ribosyltransferase (rxn02897_c0), EC 2.4.2.21
   Dimethylbenzimidazole + Nicotinate ribonucleotide -> alpha-Ribazole 5'-phosphate + H+ + Niacin  (cytosol_0)
   Genes: unknown gene

8. alpha-ribazole 5-phosphate phosphatase (rxn03150_c0), EC 3.1.3.73
   alpha-Ribazole 5'-phosphate + H2O -> alpha-Ribazole + Phosphate  (cytosol_0)
   Genes: unknown gene

9. 5 aminolevulinate hydro lyase adding 5 aminolevulinate and cyclizing porphobilinogen forming (rxn00029_c0), EC 4.2.1.24
   2 5-Aminolevulinate -> 2 H2O + Porphobilinogen + H+  (cytosol_0)
   Genes: unknown gene

10. porphobilinogen 4 2 carboxyethyl 3 carboxymethylpyrrol 2 ylmethyltransferase hydrolysing (rxn00060_c0), EC 2.5.1.61, 4.3.1.8
   4 Porphobilinogen + H2O -> Hydroxymethylbilane + 4 NH3  (cytosol_0)
   Genes: unknown gene

11. Hydroxymethylbilane hydro-lyase(cyclizing) (rxn02264_c0), EC 4.2.1.75
   Hydroxymethylbilane -> H2O + UroporphyrinogenIII  (cytosol_0)
   Genes: unknown gene

12. S-Adenosyl-L-methionine:uroporphyrin-III C-methyltransferase (rxn02287_c0), EC 2.1.1.107
   2 S-Adenosyl-L-methionine + UroporphyrinogenIII -> Precorrin 2 + H+ + 2 S-Adenosyl-homocysteine  (cytosol_0)
   Genes: unknown gene

13. S-Adenosyl-L-methionine:uroporphyrin-III C-methyltransferase (rxn02774_c0), EC 1.3.1.76
   Precorrin 2 + NAD -> Sirohydrochlorin + 2 H+ + NADH  (cytosol_0)
   Genes: unknown gene

14. S-Adenosyl-L-methionine:uroporphyrin-III C-methyltransferase (rxn02056_c0), EC 4.99.1.4
   Sirohydrochlorin + Fe2+ -> 2 H+ + Siroheme  (cytosol_0)
   Genes: unknown gene